Glyoxylate cycle in Pseudarthrobacter chlorophenolicus A6

Class: Carbohydrate metabolism. Proteins placed by automatic annotation (unreviewed entries).

Sub-pathway: (S)-malate from isocitrate
Step 2 of 2: malate synthase (EC 2.3.3.9). Genes: Achl_0710 (B8HBZ7), Achl_3212 (B8HFY0)
  glyoxylate + acetyl-CoA + H2O = (S)-malate + CoA + H(+) [RHEA:18181]
